Peptidyl-diphthamide biosynthesis in Strongyloides papillosus

Class: Protein modification. Proteins placed by automatic annotation (unreviewed entries).

Member: diphthine--ammonia ligase (EC 6.3.1.14). Genes: A0A0N5BGT5
  diphthine-[translation elongation factor 2] + NH4(+) + ATP = diphthamide-[translation elongation factor 2] + AMP + diphosphate + H(+) [RHEA:19753]
Member: 2-(3-amino-3-carboxypropyl)histidine synthase (EC 2.5.1.108). Genes: A0A0N5CFG3
  L-histidyl-[translation elongation factor 2] + S-adenosyl-L-methionine = 2-[(3S)-amino-3-carboxypropyl]-L-histidyl-[translation elongation factor 2] + S-methyl-5'-thioadenosine + H(+) [RHEA:36783]
Member: diphthine methyl ester synthase (EC 2.1.1.314). Genes: A0A0N5B630
  2-[(3S)-amino-3-carboxypropyl]-L-histidyl-[translation elongation factor 2] + 4 S-adenosyl-L-methionine = diphthine methyl ester-[translation elongation factor 2] + 4 S-adenosyl-L-homocysteine + 3 H(+) [RHEA:42652]
Other members. Genes: A0A0N5B6H1
